Organism: Apilactobacillus bombintestini. Proteins placed by automatic annotation (unreviewed entries).

Sub-pathway: GMP from XMP (L-Gln route)
Step 1 of 1: GMP synthase (glutamine-hydrolyzing) (EC 6.3.5.2). Genes: guaA (D7I45_01775, A0A387ASZ1)
  XMP + L-glutamine + ATP + H2O = GMP + L-glutamate + AMP + diphosphate + 2 H(+) [RHEA:11680]

Pathway: GMP biosynthesis (purine metabolism) in Apilactobacillus bombintestini.
